Pathway: Valine, leucine and isoleucine biosynthesis - Cryptococcus neoformans var. grubii H99
KEGG pathway cng00290
Organism: Cryptococcus neoformans var. grubii H99 (Eukaryotes > Fungi > Basidiomycetes > Tremellomycetes)
The steps and any description are KEGG's general ones. This genome's genes are matched to them by orthology.
Class: Metabolism > Amino acid metabolism

Valine/isoleucine biosynthesis, pyruvate => valine / 2-oxobutanoate => isoleucine (module M00019, complete in this genome):
Step 1: Pyruvate => (S)-2-Acetolactate. (S)-2-Acetolactate + CO2 <=> 2 Pyruvate (R00226, EC 2.2.1.6). Catalysed by acetolactate synthase I/II/III large subunit: CNAG_00268; acetolactate synthase I/III small subunit: CNAG_06421.
Step 2: (S)-2-Acetolactate <=> 3-Hydroxy-3-methyl-2-oxobutanoic acid (R05071, EC 1.1.1.86). Catalysed by ketol-acid reductoisomerase: CNAG_05725.
Step 3: 3-Hydroxy-3-methyl-2-oxobutanoic acid <=> (R)-2,3-Dihydroxy-3-methylbutanoate. (R)-2,3-Dihydroxy-3-methylbutanoate + NADP+ <=> 3-Hydroxy-3-methyl-2-oxobutanoic acid + NADPH + H+ (R04440, EC 1.1.1.86). Catalysed by ketol-acid reductoisomerase: CNAG_05725.
- Alternative to steps 2-3: (S)-2-Acetolactate => (R)-2,3-Dihydroxy-3-methylbutanoate. (R)-2,3-Dihydroxy-3-methylbutanoate + NADP+ <=> (S)-2-Acetolactate + NADPH + H+ (R04439, EC 1.1.1.86). Catalysed by ketol-acid reductoisomerase: CNAG_05725.
Step 4: (R)-2,3-Dihydroxy-3-methylbutanoate => 3-Methyl-2-oxobutanoic acid. (R)-2,3-Dihydroxy-3-methylbutanoate <=> 3-Methyl-2-oxobutanoic acid + H2O (R04441, EC 4.2.1.9). Catalysed by dihydroxy-acid dehydratase: CNAG_05497.
Step 5: 3-Methyl-2-oxobutanoic acid => L-Valine. L-Valine + 2-Oxoglutarate <=> 3-Methyl-2-oxobutanoic acid + L-Glutamate (R01214, EC 2.6.1.42). Catalysed by branched-chain amino acid aminotransferase: CNAG_06370, CNAG_05664.
Step 6: New starting compound: 2-Oxobutanoate => (S)-2-Aceto-2-hydroxybutanoate. Pyruvate + 2-Oxobutanoate <=> (S)-2-Aceto-2-hydroxybutanoate + CO2 (R08648, EC 2.2.1.6). Catalysed by acetolactate synthase I/II/III large subunit: CNAG_00268; acetolactate synthase I/III small subunit: CNAG_06421.
Step 7: (S)-2-Aceto-2-hydroxybutanoate <=> (R)-3-Hydroxy-3-methyl-2-oxopentanoate (R05069, EC 1.1.1.86). Catalysed by ketol-acid reductoisomerase: CNAG_05725.
Step 8: (R)-3-Hydroxy-3-methyl-2-oxopentanoate <=> (R)-2,3-Dihydroxy-3-methylpentanoate. (R)-2,3-Dihydroxy-3-methylpentanoate + NADP+ <=> (R)-3-Hydroxy-3-methyl-2-oxopentanoate + NADPH + H+ (R05068, EC 1.1.1.86). Catalysed by ketol-acid reductoisomerase: CNAG_05725.
Step 9: (R)-2,3-Dihydroxy-3-methylpentanoate => (S)-3-Methyl-2-oxopentanoic acid. (R)-2,3-Dihydroxy-3-methylpentanoate <=> (S)-3-Methyl-2-oxopentanoic acid + H2O (R05070, EC 4.2.1.9). Catalysed by dihydroxy-acid dehydratase: CNAG_05497.
Step 10: (S)-3-Methyl-2-oxopentanoic acid => L-Isoleucine. L-Isoleucine + 2-Oxoglutarate <=> (S)-3-Methyl-2-oxopentanoic acid + L-Glutamate (R02199, EC 2.6.1.42). Catalysed by branched-chain amino acid aminotransferase: CNAG_06370, CNAG_05664.

Leucine biosynthesis, 2-oxoisovalerate => 2-oxoisocaproate (module M00432, complete in this genome):
Step 1: 3-Methyl-2-oxobutanoic acid + Acetyl-CoA => alpha-Isopropylmalate. alpha-Isopropylmalate + CoA <=> Acetyl-CoA + 3-Methyl-2-oxobutanoic acid + H2O (R01213, EC 2.3.3.13). Catalysed by 2-isopropylmalate synthase: CNAG_05496.
Step 2: alpha-Isopropylmalate <=> (2R,3S)-3-Isopropylmalate. alpha-Isopropylmalate <=> 2-Isopropylmaleate + H2O (R03968, EC 4.2.1.33). Catalysed by 3-isopropylmalate dehydratase: CNAG_00237. Then: (2R,3S)-3-Isopropylmalate <=> 2-Isopropylmaleate + H2O (R04001, EC 4.2.1.33). Catalysed by 3-isopropylmalate dehydratase: CNAG_00237.
Step 3: (2R,3S)-3-Isopropylmalate => 4-Methyl-2-oxopentanoate. (2R,3S)-3-Isopropylmalate + NAD+ <=> (2S)-2-Isopropyl-3-oxosuccinate + NADH + H+ (R04426, EC 1.1.1.85). Catalysed by 3-isopropylmalate dehydrogenase: CNAG_00450. Then: 4-Methyl-2-oxopentanoate + CO2 <=> (2S)-2-Isopropyl-3-oxosuccinate (R01652). Non-enzymatic.

Further reactions:
- L-Threonine => 2-Oxobutanoate. L-Threonine <=> 2-Oxobutanoate + Ammonia (R00996, EC 4.3.1.19). Catalysed by threonine dehydratase: CNAG_07529; L-serine/L-threonine ammonia-lyase: CNAG_06913, CNAG_02307.
- D-erythro-3-Methylmalate => 2-Oxobutanoate. 2-Oxobutanoate + CO2 + NADH + H+ <=> D-erythro-3-Methylmalate + NAD+ (R00994, EC 1.1.1.85). Catalysed by 3-isopropylmalate dehydrogenase: CNAG_00450.
- L-Leucine <=> 4-Methyl-2-oxopentanoate. L-Leucine + 2-Oxoglutarate <=> 4-Methyl-2-oxopentanoate + L-Glutamate (R01090, EC 2.6.1.42). Catalysed by branched-chain amino acid aminotransferase: CNAG_06370, CNAG_05664.

Compounds on the reference map, across all species:
Pyruvate; Acetyl-CoA; 2-Oxobutanoate; L-Leucine; 3-Methyl-2-oxobutanoic acid; L-Valine; L-Threonine; 4-Methyl-2-oxopentanoate; L-Isoleucine; (S)-3-Methyl-2-oxopentanoic acid; 2-Methylmaleate; alpha-Isopropylmalate; (R)-2-Methylmalate; 2-Isopropylmaleate; 3-Hydroxy-3-methyl-2-oxobutanoic acid; (2S)-2-Isopropyl-3-oxosuccinate; (R)-2,3-Dihydroxy-3-methylbutanoate; (2R,3S)-3-Isopropylmalate; (S)-2-Aceto-2-hydroxybutanoate; (R)-2,3-Dihydroxy-3-methylpentanoate; (S)-2-Acetolactate; D-erythro-3-Methylmalate; (R)-3-Hydroxy-3-methyl-2-oxopentanoate

Modules complete in this genome:
- Valine/isoleucine biosynthesis, pyruvate => valine / 2-oxobutanoate => isoleucine (M00019)
- Isoleucine biosynthesis, threonine => 2-oxobutanoate => isoleucine (M00570)
- Leucine biosynthesis, 2-oxoisovalerate => 2-oxoisocaproate (M00432)

Related pathways:
- Glycine, serine and threonine metabolism; Valine, leucine and isoleucine degradation; Pyruvate metabolism
